Biosynthesis of siderophore group nonribosomal peptides - Pseudomonas mucidolens
KEGG pathway pmud01053
Organism: Pseudomonas mucidolens (Prokaryotes > Bacteria > other Gammaproteobacteria > Pseudomonas)
The steps and any description are KEGG's general ones. This genome's genes are matched to them by orthology.
Class: Metabolism > Metabolism of terpenoids and polyketides

Reactions
2,3-Dihydroxybenzoate => Enterochelin. 6 ATP + 3 2,3-Dihydroxybenzoate + 3 L-Serine <=> Enterochelin + 6 AMP + 6 Diphosphate (R07644, EC 6.3.2.14). Catalysed by enterobactin synthetase component D / holo-[acyl-carrier protein] synthase: NCTC8068_03893.
Isochorismate => Salicylate. Isochorismate <=> Salicylate + Pyruvate (R06602, EC 4.2.99.21). Catalysed by isochorismate pyruvate lyase: pchB (NCTC8068_04551).
